Pathway: Cysteine and methionine metabolism - Sphingobacterium sp. DR205
KEGG pathway spdr00270
Organism: Sphingobacterium sp. DR205 (Prokaryotes > Bacteria > Bacteroidota > Sphingobacterium)
The steps and any description are KEGG's general ones. This genome's genes are matched to them by orthology.
Class: Metabolism > Amino acid metabolism

[Cysteine biosynthesis, serine => cysteine (module M00021, complete in this genome)]
Step 1: L-Serine <=> O-Acetyl-L-serine. L-Serine + Acetyl-CoA <=> O-Acetyl-L-serine + CoA (R00586, EC 2.3.1.30). Catalysed by serine O-acetyltransferase: G6053_11235, G6053_24455.
Step 2: O-Acetyl-L-serine + Hydrogen sulfide => L-Cysteine. O-Acetyl-L-serine + Hydrogen sulfide <=> L-Cysteine + Acetate (R00897, EC 2.5.1.47). Catalysed by cysteine synthase: G6053_19740.

[Methionine biosynthesis, aspartate => homoserine => methionine (module M00017, partly present)]
Step 1: L-Aspartate => 4-Phospho-L-aspartate. ATP + L-Aspartate <=> ADP + 4-Phospho-L-aspartate (R00480, EC 2.7.2.4). Catalysed by aspartate kinase: G6053_13920, G6053_19850; bifunctional aspartokinase / homoserine dehydrogenase 1: thrA (G6053_26105).
Step 2: 4-Phospho-L-aspartate => L-Aspartate 4-semialdehyde. L-Aspartate 4-semialdehyde + Orthophosphate + NADP+ <=> 4-Phospho-L-aspartate + NADPH + H+ (R02291, EC 1.2.1.11). Catalysed by aspartate-semialdehyde dehydrogenase: G6053_28990.
Step 3: L-Aspartate 4-semialdehyde <=> L-Homoserine. L-Homoserine + NAD+ <=> L-Aspartate 4-semialdehyde + NADH + H+ (R01773, EC 1.1.1.3). Catalysed by homoserine dehydrogenase: G6053_10900; bifunctional aspartokinase / homoserine dehydrogenase 1: thrA. Alternatively: L-Homoserine + NADP+ <=> L-Aspartate 4-semialdehyde + NADPH + H+ (R01775, EC 1.1.1.3). Catalysed by homoserine dehydrogenase: G6053_10900; bifunctional aspartokinase / homoserine dehydrogenase 1: thrA.
Step 4: L-Homoserine <=> O-Succinyl-L-homoserine. Succinyl-CoA + L-Homoserine <=> CoA + O-Succinyl-L-homoserine (R01777, EC 2.3.1.46). Catalysed by homoserine O-acetyltransferase/O-succinyltransferase: metX (G6053_10905); homoserine O-succinyltransferase/O-acetyltransferase: metA (G6053_13125).
Step 5: O-Succinyl-L-homoserine => L-Cystathionine. Reaction R03260. No gene is listed for this step.
Step 6: From the product of step 3: L-Homoserine => O-Phospho-L-homoserine. ATP + L-Homoserine <=> ADP + O-Phospho-L-homoserine (R01771, EC 2.7.1.39). Catalysed by homoserine kinase: G6053_26100.
Step 7: O-Phospho-L-homoserine => L-Cystathionine. Reaction R13363. No gene is listed for this step.
Step 8: L-Cystathionine => L-Homocysteine. L-Cystathionine + H2O <=> L-Homocysteine + Ammonia + Pyruvate (R01286, EC 4.4.1.13). Catalysed by cysteine-S-conjugate beta-lyase: G6053_19665.
Step 9: L-Homocysteine => L-Methionine. 5-Methyltetrahydropteroyltri-L-glutamate + L-Homocysteine <=> Tetrahydropteroyltri-L-glutamate + L-Methionine (R04405, EC 2.1.1.14). Catalysed by 5-methyltetrahydropteroyltriglutamate--homocysteine methyltransferase: metE (G6053_02600).

[Cysteine biosynthesis, methionine => cysteine (module M00609, partly present)]
Step 1: L-Methionine => S-Adenosyl-L-methionine. Orthophosphate + Diphosphate + S-Adenosyl-L-methionine <=> ATP + L-Methionine + H2O (R00177, EC 2.5.1.6). Catalysed by S-adenosylmethionine synthetase: G6053_29900.
Step 2: S-Adenosyl-L-methionine => S-Adenosyl-L-homocysteine. Reaction R10404. No gene is listed for this step.
Step 3: S-Adenosyl-L-homocysteine => S-Ribosyl-L-homocysteine. S-Adenosyl-L-homocysteine + H2O <=> S-Ribosyl-L-homocysteine + Adenine (R00194, EC 3.2.2.9). Catalysed by adenosylhomocysteine nucleosidase: G6053_12965.
Step 4: S-Ribosyl-L-homocysteine => L-Homocysteine. S-Ribosyl-L-homocysteine <=> (S)-4,5-Dihydroxypentane-2,3-dione + L-Homocysteine (R01291, EC 4.4.1.21). Catalysed by S-ribosylhomocysteine lyase: G6053_12970.
Step 5: L-Homocysteine => L-Cystathionine. Reaction R10305. No gene is listed for this step.
Step 6: L-Cystathionine <=> L-Cysteine. Reaction R01001. No gene is listed for this step.

[Further reactions]
  S-Adenosyl-L-methionine => S-Adenosylmethioninamine. S-Adenosyl-L-methionine + H+ <=> S-Adenosylmethioninamine + CO2 (R00178, EC 4.1.1.50). Catalysed by S-adenosylmethionine decarboxylase: G6053_20725.
  S-Adenosylmethioninamine => 5'-Methylthioadenosine. S-Adenosylmethioninamine + Putrescine <=> 5'-Methylthioadenosine + Spermidine (R01920, EC 2.5.1.16). Catalysed by spermidine synthase: G6053_20710.
  5'-Methylthioadenosine => 5-Methylthio-D-ribose. 5'-Methylthioadenosine + H2O <=> Adenine + 5-Methylthio-D-ribose (R01401, EC 3.2.2.9). Catalysed by adenosylhomocysteine nucleosidase: G6053_12965.
  S-Adenosyl-L-methionine => S-Adenosyl-L-homocysteine. S-Adenosyl-L-methionine + DNA cytosine <=> S-Adenosyl-L-homocysteine + 5-Methylcytosine in DNA (R04858, EC 2.1.1.37). Catalysed by DNA (cytosine-5)-methyltransferase 1: G6053_11470.
  S-Adenosyl-L-methionine => 1-Aminocyclopropane-1-carboxylate. S-Adenosyl-L-methionine <=> 1-Aminocyclopropane-1-carboxylate + 5'-Methylthioadenosine (R00179, EC 4.4.1.14). Catalysed by 1-aminocyclopropane-1-carboxylate synthase: G6053_18345; 1-aminocyclopropane-1-carboxylate synthase 1/2/6: G6053_17615.
  L-Methionine => Methanethiol. L-Methionine + H2O <=> Methanethiol + Ammonia + 2-Oxobutanoate (R00654, EC 4.4.1.11). Catalysed by methionine-gamma-lyase: G6053_05085.
  Methanethiol => L-Methionine. O-Acetyl-L-homoserine + Methanethiol <=> L-Methionine + Acetate (R00651, EC 2.5.1.49). Catalysed by O-acetylhomoserine (thiol)-lyase: G6053_10910.
  L-Homoserine => O-Acetyl-L-homoserine. Acetyl-CoA + L-Homoserine <=> CoA + O-Acetyl-L-homoserine (R01776, EC 2.3.1.31). Catalysed by homoserine O-acetyltransferase/O-succinyltransferase: metX; homoserine O-succinyltransferase/O-acetyltransferase: metA.
  O-Acetyl-L-homoserine => L-Homocysteine. O-Acetyl-L-homoserine + Hydrogen sulfide <=> L-Homocysteine + Acetate (R01287, EC 2.5.1.49). Catalysed by O-acetylhomoserine (thiol)-lyase: G6053_10910.
  O-Acetyl-L-homoserine => L-Homocysteine. O-Acetyl-L-homoserine + Thiosulfate + Thioredoxin + H+ <=> L-Homocysteine + Sulfite + Thioredoxin disulfide + Acetate (R02026). Catalysed by O-acetylhomoserine (thiol)-lyase: G6053_10910.
  2-Oxobutanoate <=> (S)-2-Aminobutanoate. (S)-2-Aminobutanoate + 2-Oxoglutarate <=> 2-Oxobutanoate + L-Glutamate (R10991, EC 2.6.1.42). Catalysed by branched-chain amino acid aminotransferase: G6053_19965, G6053_27035, G6053_27865.
  O-Succinyl-L-homoserine => L-Homocysteine. O-Succinyl-L-homoserine + Hydrogen sulfide <=> L-Homocysteine + Succinate (R01288, EC 2.5.1.-). Catalysed by O-succinylhomoserine sulfhydrylase: G6053_28085.
  L-Cysteine <=> Pyruvate. L-Cysteine + H2O <=> Hydrogen sulfide + Pyruvate + Ammonia (R00782, EC 4.4.1.13). Catalysed by cysteine-S-conjugate beta-lyase: G6053_19665.
  3-Sulfino-L-alanine => 3-Sulfinylpyruvate. 3-Sulfino-L-alanine + 2-Oxoglutarate <=> 3-Sulfinylpyruvate + L-Glutamate (R02619, EC 2.6.1.1). Catalysed by aspartate aminotransferase: G6053_11240, G6053_12225, G6053_24615.
  Mercaptopyruvate => Pyruvate. Mercaptopyruvate + Thioredoxin <=> Hydrogen sulfide + Pyruvate + Thioredoxin disulfide (R03105, EC 2.8.1.2). Catalysed by thiosulfate/3-mercaptopyruvate sulfurtransferase: G6053_24035.
  L-Cysteine <=> Mercaptopyruvate. L-Cysteine + 2-Oxoglutarate <=> Mercaptopyruvate + Glutamate (R00896, EC 2.6.1.1). Catalysed by aspartate aminotransferase: G6053_11240, G6053_12225, G6053_24615.
  L-Cysteate <=> 3-Sulfopyruvate. L-Cysteate + 2-Oxoglutarate <=> 3-Sulfopyruvate + L-Glutamate (R02433, EC 2.6.1.1). Catalysed by aspartate aminotransferase: G6053_11240, G6053_12225, G6053_24615.
  L-Cystine => Thiocysteine. L-Cystine + H2O <=> Pyruvate + Ammonia + Thiocysteine (R02408, EC 4.4.1.13). Catalysed by cysteine-S-conjugate beta-lyase: G6053_19665.
  L-Serine => Dehydroalanine. L-Serine <=> Dehydroalanine + H2O (R00590, EC 4.3.1.17). Catalysed by L-serine dehydratase: G6053_28800.
  O-Phospho-L-serine <=> 3-Phosphonooxypyruvate. O-Phospho-L-serine + 2-Oxoglutarate <=> 3-Phosphonooxypyruvate + L-Glutamate (R04173, EC 2.6.1.52). Catalysed by phosphoserine aminotransferase: serC (G6053_19860).
  3-Phosphonooxypyruvate <=> 3-Phospho-D-glycerate. 3-Phospho-D-glycerate + NAD+ <=> 3-Phosphonooxypyruvate + NADH + H+ (R01513, EC 1.1.1.95). Catalysed by D-3-phosphoglycerate dehydrogenase / 2-oxoglutarate reductase: G6053_19855, G6053_27070, G6053_28920, G6053_30195.
  O-Phospho-L-serine => L-Cysteine. O-Phospho-L-serine + Hydrogen sulfide <=> L-Cysteine + Orthophosphate (R07274, EC 2.5.1.47). Catalysed by cysteine synthase: G6053_19740.
  O-Acetyl-L-serine => S-Sulfo-L-cysteine. O-Acetyl-L-serine + Thiosulfate <=> S-Sulfo-L-cysteine + Acetate (R03132, EC 2.5.1.144). Catalysed by S-sulfo-L-cysteine synthase (O-acetyl-L-serine-dependent): cysM (G6053_24450).
  L-Methionine S-oxide => L-Methionine. L-Methionine + Thioredoxin disulfide + H2O <=> L-Methionine S-oxide + Thioredoxin (R02025, EC 1.8.4.14). Catalysed by L-methionine (R)-S-oxide reductase: G6053_03635.
  (2R)-3-Sulfolactate <=> 3-Sulfopyruvate. (2R)-3-Sulfolactate + NAD+ <=> 3-Sulfopyruvate + NADH + H+ (R07136, EC 1.1.1.37). Catalysed by malate dehydrogenase: G6053_25715.

[Modules complete in this genome]
  Cysteine biosynthesis, serine => cysteine (M00021)
